A KEGG organism pathway
Organism: Rattus norvegicus (rat) (Eukaryotes > Animals > Mammals > Rodents)
Projected from a reference pathway through KEGG orthologs, so not all of it need apply to this organism.

Interactions and regulation (reference wiring, genes placed by orthology)
- Key: -> activation, -| inhibition, => induced expression, =| repressed expression, --- binding, -+- dissociation, ..> indirect effect, -/- lost interaction, ... state change.
- Zfp143/Zfp523 --- Hcfc1
- Zfp143/Zfp523 is linked to Thap11 (relation type not given)
- Hcfc1 => Mmachc
- Mmab -> Cob(II)alamin (binding/association)
- Cobamide coenzyme -> Mmut
- Cobamide coenzyme --- Mmaa
- Mmaa --- Mmut
- Cblif --- Cyanocobalamin/Methylcobalamin/Cobamide coenzyme
- Tcn2 --- Cyanocobalamin/Methylcobalamin/Cobamide coenzyme
- Tcn2 --- Cd320
- Cd320 --- Tcn2
- Tcn2 -+- Cyanocobalamin/Methylcobalamin/Cobamide coenzyme
- Hydroxocobalamin/Cyanocobalamin/Methylcobalamin -> Mmachc (binding/association)
- Cob(II)alamin --- Mmadhc
- Cob(II)alamin -> Mmadhc (binding/association)
- Mmadhc ... Cob(II)alamin
- [Methionine synthase]-cob(II)alamin -> Mtrr (binding/association)

Genes
- Mtr (81522): methionine synthase [K00548; EC 2.1.1.13]
- Mtrr (290947): methionine synthase reductase [K00597; EC 1.16.1.8]
- Mmab (687861): corrinoid adenosyltransferase isoform X1 [K00798; EC 2.5.1.17]
- Mmut (688517): methylmalonyl-CoA mutase, mitochondrial isoform X1 [K01847; EC 5.4.99.2]
- Abcd4 (299196): ATP-binding cassette sub-family D member 4 [K05678; EC 7.6.2.8]
- Cd320 (362851): CD320 antigen [K06734]
- Mmaa (291939): GTPase [K07588; EC 3.6.5.-]
- Prdx1l1 (100363379): peroxiredoxin 1-like 1 [K13279; EC 1.11.1.24]
- Prdx1 (117254): peroxiredoxin-1 [K13279; EC 1.11.1.24]
- Cblif (29319): gastric intrinsic factor [K14615]
- Lmbrd1 (246046): lysosomal cobalamin transport escort protein LMBD1 [K14617]
- Mmachc (313520): cyanocobalamin reductase / alkylcobalamin dealkylase [K14618; EC 1.16.1.6, 2.5.1.151]
- Tcn2 (64365): transcobalamin-2 [K14619]
- Hcfc1 (363519): host cell factor 1 [K14966]
- Zfp143 (361627): zinc finger protein 143 [K20828]
- Zfp523 (361809): zinc finger protein 76 [K20828]
- Thap11 (307806): THAP domain-containing protein 11 [K23211]
- Mmadhc (362134): cobalamin trafficking protein CblD [K26006]

This pathway is Cobalamin transport and metabolism - Rattus norvegicus (rat).
KEGG pathway rno04980
Class: Organismal Systems > Digestive system
